Translation factors in Jejubacter calystegiae KSNA2

Genome GCF_005671395.1 (Gammaproteobacteria); 12 of 21 orthologous groups present.

- SUI1, Translation initiation factor 1 (eIF-1/SUI1) (COG0023): FEM41_RS18890 (WP_138097727.1, 108 aa)
- TufA, Translation elongation factor EF-Tu, a GTPase (COG0050): FEM41_RS03395 (WP_138094439.1, 394 aa), FEM41_RS06945 (WP_138095288.1, 394 aa)
- Pth, Peptidyl-tRNA hydrolase (COG0193; EC 3.1.1.29): FEM41_RS19365 (WP_138097810.1, 194 aa)
  an N-acyl-L-alpha-aminoacyl-tRNA + H2O = an N-acyl-L-amino acid + a tRNA + H(+)
- PrfA, Protein chain release factor RF1 (COG0216): FEM41_RS19330 (WP_138097803.1, 360 aa)
- Efp, Translation elongation factor P (EF-P)/translation initiation factor 5A (eIF-5A) (COG0231): FEM41_RS07755 (WP_138095437.1, 188 aa), FEM41_RS21960 (WP_138098446.1, 190 aa)
- Tsf, Translation elongation factor EF-Ts (COG0264): FEM41_RS10005 (WP_138095839.1, 282 aa)
- InfC, Translation initiation factor IF-3 (COG0290): FEM41_RS16095 (WP_138097218.1, 179 aa)
- FusA, Translation elongation factor EF-G, a GTPase (COG0480): FEM41_RS03400 (WP_138094441.1, 704 aa)
- InfB, Translation initiation factor IF-2, a GTPase (COG0532): FEM41_RS02695 (WP_138094198.1, 891 aa)
- PrfB, Protein chain release factor PrfB (COG1186): FEM41_RS00725 (WP_138093363.1, 365 aa), FEM41_RS10195 (WP_138095875.1, 140 aa)
- SelB, Selenocysteine-specific translation elongation factor SelB (COG3276): FEM41_RS04580 (WP_138094866.1, 613 aa)
- PrfC, Peptide chain release factor RF-3 (COG4108): FEM41_RS09010 (WP_138095654.1, 529 aa)
Not found in this genome: InfA (COG0361), SUI2 (COG1093), GCD2 (COG1184), eRF1 (COG1503), GCD7 (COG1601), TIF6 (COG1976), EFB1 (COG2092), TEF1 (COG5256), GCD11 (COG5257)
